One subsystem of EMBL GEMs Lactobacillus vini DSM 20605, a genome-scale metabolic model of Lactobacillus vini DSM 20605: 29 reactions and 17 genes.
The model file names no subsystems; reactions are grouped by the subsystem or pathway that their identifiers have in BiGG, VMH, KEGG or MetaCyc, so a group may be only a fragment of its pathway.

1. 4 aminobutyrate reversible transport in via proton symport
   4-Aminobutanoate [extracellular space] + H+ [extracellular space] <=> 4-Aminobutanoate [cytosol] + H+ [cytosol]

2. Acetaldehyde reversible transport
   Acetaldehyde [extracellular space] <=> Acetaldehyde [cytosol]
   Genes: none (spontaneous)

3. D arabinose reversible transport
   D Arabinose [extracellular space] <=> D Arabinose [cytosol]

4. L arganine reversible transport via proton symport
   L-Arginine [extracellular space] + H+ [extracellular space] => L-Arginine [cytosol] + H+ [cytosol]
   Genes: WP_010579457.1

5. Benzoate transport (diffusion)
   Benzoate [extracellular space] <=> Benzoate [cytosol]
   Genes: none (spontaneous)

6. Choline transport via proton symport
   Choline [extracellular space] + H+ [extracellular space] <=> Choline [cytosol] + H+ [cytosol]

7. CO2 transporter via diffusion
   CO2 [extracellular space] <=> CO2 [cytosol]
   Genes: none (spontaneous)

8. Deoxycytidine transport in via proton symport
   Deoxycytidine [extracellular space] + H+ [extracellular space] => Deoxycytidine [cytosol] + H+ [cytosol]

9. Ethanolamine transport via diffusion  extracellular
   Ethanolamine [extracellular space] <=> Ethanolamine [cytosol]

10. Glyceraldehyde facilitated diffusion
   D-Glyceraldehyde [extracellular space] <=> D-Glyceraldehyde [cytosol]
   Genes: WP_010580658.1

11. Glycerol transport via channel
   Glycerol [cytosol] <=> Glycerol [extracellular space]
   Genes: WP_010580658.1

12. Glycine reversible transport via proton symport
   Glycine [extracellular space] + H+ [extracellular space] <=> Glycine [cytosol] + H+ [cytosol]
   Genes: WP_010579667.1 or WP_010580076.1

13. Guanine reversible transport via proton symport
   Guanine [extracellular space] + H+ [extracellular space] => Guanine [cytosol] + H+ [cytosol]
   Genes: WP_010579771.1 or WP_010579914.1

14. H2O transport via diffusion
   H2O [extracellular space] <=> H2O [cytosol]
   Genes: none (spontaneous)

15. H2St
   Hydrogen sulfide [extracellular space] <=> Hydrogen sulfide [cytosol]
   Genes: none (spontaneous)

16. Hypoxanthine reversible transport via proton symport
   H+ [extracellular space] + Hypoxanthine [extracellular space] => H+ [cytosol] + Hypoxanthine [cytosol]
   Genes: WP_010579771.1 or WP_010579914.1

17. Potassium reversible transport  via proton symport
   H+ [extracellular space] + Potassium [extracellular space] => H+ [cytosol] + Potassium [cytosol]
   Genes: WP_010580770.1 or WP_010581346.1 or (WP_010580770.1 and WP_010580915.1)

18. Lactose transport via proton symport
   H+ [extracellular space] + Lactose [extracellular space] <=> H+ [cytosol] + Lactose [cytosol]
   Genes: WP_010579678.1

19. L lysine reversible transport via proton symport
   H+ [extracellular space] + L-Lysine [extracellular space] => H+ [cytosol] + L-Lysine [cytosol]
   Genes: WP_010581121.1

20. Sodium proton antiporter  HNA is 11
   Sodium [cytosol] + H+ [extracellular space] => H+ [cytosol] + Sodium [extracellular space]
   Genes: WP_010579443.1 or WP_010580370.1 or WP_010580735.1

21. Ammonia reversible transport
   Ammonium [extracellular space] <=> Ammonium [cytosol]
   Genes: WP_010580246.1 (can also be spontaneous)

22. Nmntp
   H+ [extracellular space] + NMN [extracellular space] => H+ [cytosol] + NMN [cytosol]

23. O2 transport  diffusion
   O2 [extracellular space] <=> O2 [cytosol]
   Genes: none (spontaneous)

24. Pantothenate reversible transport via proton symport
   H+ [extracellular space] + (R)-Pantothenate [extracellular space] <=> H+ [cytosol] + (R)-Pantothenate [cytosol]

25. Putrescine/ornithine antiporter
   Ornithine [cytosol] + Putrescine [extracellular space] <=> Putrescine [cytosol] + Ornithine [extracellular space]

26. Spermidine transport out via proton antiport
   Spermidine [cytosol] + H+ [extracellular space] => H+ [cytosol] + Spermidine [extracellular space]
   Genes: WP_010579915.1

27. Succinate transport via proton symport
   H+ [extracellular space] + Succinate [extracellular space] <=> H+ [cytosol] + Succinate [cytosol]
   Genes: WP_010580693.1

28. Thiamine transport in via proton symport
   H+ [extracellular space] + Thiamin [extracellular space] => H+ [cytosol] + Thiamin [cytosol]

29. Urea transport via facilitate diffusion
   Urea [extracellular space] <=> Urea [cytosol]
   Genes: WP_010580658.1

Subsystem: Transport, extracellular